CTP biosynthesis via de novo pathway in Halomonas urmiana

Class: Pyrimidine metabolism. Proteins placed by automatic annotation (unreviewed entries).

Sub-pathway: UDP from UMP (UMPK route)
Step 1 of 1: UMP kinase (EC 2.7.4.22). Genes: pyrH (FEI13_10105, A0A5R8MGQ0)
  UMP + ATP = UDP + ADP [RHEA:24400]

Sub-pathway: CTP from UDP
Step 2 of 2: CTP synthase (glutamine hydrolyzing) (EC 6.3.4.2). Genes: pyrG (FEI13_14825, A0A5R8MDI8)
  UTP + L-glutamine + ATP + H2O = CTP + L-glutamate + ADP + phosphate + 2 H(+) [RHEA:26426]
  L-glutamine + H2O = L-glutamate + NH4(+) [RHEA:15889]
  UTP + NH4(+) + ATP = CTP + ADP + phosphate + 2 H(+) [RHEA:16597]
